Heme O biosynthesis in Paenimyroides baculatum

Class: Porphyrin-containing compound metabolism. Proteins placed by automatic annotation (unreviewed entries).

Sub-pathway: heme O from protoheme
Step 1 of 1: heme o synthase (EC 2.5.1.141). Genes: cyoE (F0460_01650, A0A5M6CYW8)
  heme b + (2E,6E)-farnesyl diphosphate + H2O = Fe(II)-heme o + diphosphate [RHEA:28070]
